Viral life cycle - HIV-1 - Natrarchaeobaculum aegyptiacum
KEGG pathway naj03250
Organism: Natrarchaeobaculum aegyptiacum (Prokaryotes > Archaea > Methanobacteriota > Natrarchaeobaculum)
The steps and any description are KEGG's general ones. This genome's genes are matched to them by orthology.
Class: Genetic Information Processing > Information processing in viruses

## Genes
- B1756_12995: peptidylprolyl isomerase [K03767; EC 5.2.1.8]
- B1756_13000: peptidylprolyl isomerase [K03767; EC 5.2.1.8]
- B1756_04155: DNA-directed RNA polymerase subunit E'' [K15171]
- B1756_04630: transcription elongation factor Spt5 [K15172]
